L-tryptophan degradation via kynurenine pathway in Pneumocystis murina B123

Class: Amino-acid degradation. Proteins placed by automatic annotation (unreviewed entries).

Sub-pathway: L-kynurenine from L-tryptophan
Step 2 of 2: arylformamidase (EC 3.5.1.9). Genes: PNEG_00656 (M7NQQ7)
  N-formyl-L-kynurenine + H2O = L-kynurenine + formate + H(+) [RHEA:13009]
